# glycolysis > cytosolic branch > 3-phosphoglycerate kinase (PGK)

Organism: Physcomitrium patens
Source: MapMan bin assignment (MapMan 3, cosmoss V1.6)

Genes assigned to this bin (17):
Pp1s223_26V6.2, Pp1s223_26V6.3, Pp1s1_222V6.1, Pp1s145_164V6.2, Pp1s201_82V6.3, Pp1s201_82V6.2, Pp1s56_223V6.1, Pp1s62_227V6.1, Pp1s196_44V6.2, Pp1s193_45V6.1, Pp1s145_164V6.1, Pp1s196_44V6.1, Pp1s201_82V6.1, Pp1s215_24V6.1, Pp1s223_26V6.1, Pp1s223_16V6.1, Pp1s957_2V6.1

Identifier: 4.1.12
Parent bin: glycolysis > cytosolic branch
